Organism: Mus musculus (translated from human by orthology)

Regulation collected from pathway and interaction resources:
- Myc (Myc proto-oncogene protein) inhibits [this gene product] [SPIKE; PMID 17093053]
- Binding partners, no direction known: CK137956 [HuRI, IntAct; PMID 25416956, 31515488, 32296183]

Target: Nfkbid
Identifier: Q2TB02
Protein name: NF-kappa-B inhibitor delta